PpGpp biosynthesis in Heliobacterium mobile

Class: Purine metabolism. Proteins placed by automatic annotation (unreviewed entries).

Sub-pathway: ppGpp from GTP
Step 1 of 2: GTP diphosphokinase (EC 2.7.6.5). Genes: GJ688_12115 (A0A6I3SN35)
  GTP + ATP = guanosine 3'-diphosphate 5'-triphosphate + AMP [RHEA:22088]

Not placed at a step:
Other members. Genes: GJ688_08420 (A0A6I3SJH2)
